Adenosylcobalamin biosynthesis in Streptomyces roseus

Class: Cofactor biosynthesis. Proteins placed by automatic annotation (unreviewed entries).

Sub-pathway: cob(II)yrinate a,c-diamide from precorrin-2 (aerobic route)
Step 9 of 10: hydrogenobyrinic acid a,c-diamide synthase (glutamine-hydrolyzing) (EC 6.3.5.9). Genes: cobB (ACS04_13040, A0A0J6XRQ2)
  hydrogenobyrinate + 2 L-glutamine + 2 ATP + 2 H2O = hydrogenobyrinate a,c-diamide + 2 L-glutamate + 2 ADP + 2 phosphate + 2 H(+) [RHEA:12544]

Sub-pathway: adenosylcobalamin from cob(II)yrinate a,c-diamide
Step 2 of 7: corrinoid adenosyltransferase (EC 2.5.1.17). Genes: ACS04_11075 (A0A0J6XTU8)
  2 cob(II)yrinate a,c diamide + reduced [electron-transfer flavoprotein] + 2 ATP = 2 adenosylcob(III)yrinate a,c-diamide + 2 triphosphate + oxidized [electron-transfer flavoprotein] + 3 H(+) [RHEA:11528]
  2 cob(II)alamin + reduced [electron-transfer flavoprotein] + 2 ATP = 2 adenosylcob(III)alamin + 2 triphosphate + oxidized [electron-transfer flavoprotein] + 3 H(+) [RHEA:28671]
Step 5 of 7: adenosylcobinamide-phosphate guanylyltransferase (EC 2.7.7.62); adenosylcobinamide kinase (EC 2.7.1.156). Genes: ACS04_10390 (A0A0J6XRK5)
  adenosylcob(III)inamide phosphate + GTP + H(+) = adenosylcob(III)inamide-GDP + diphosphate [RHEA:22712]
  adenosylcob(III)inamide + ATP = adenosylcob(III)inamide phosphate + ADP + H(+) [RHEA:15769]
  adenosylcob(III)inamide + GTP = adenosylcob(III)inamide phosphate + GDP + H(+) [RHEA:15765]
Step 7 of 7: adenosylcobinamide-GDP ribazoletransferase (EC 2.7.8.26). Genes: cobS (ACS04_10425, A0A0J6XUE3)
  alpha-ribazole + adenosylcob(III)inamide-GDP = adenosylcob(III)alamin + GMP + H(+) [RHEA:16049]
  alpha-ribazole 5'-phosphate + adenosylcob(III)inamide-GDP = adenosylcob(III)alamin 5'-phosphate + GMP + H(+) [RHEA:23560]

Not placed at a step:
Other members. Genes: ACS04_21410 (A0A0J6XIB8), ACS04_21405 (A0A0J6XKQ9), ACS04_21400 (A0A0J6XM44), cobQ (ACS04_13055, A0A0J6XMQ2), cobH (ACS04_21395, A0A0J6XNG3), cbiM (ACS04_02165, A0A0J6XXJ5), cbiN (ACS04_02160, A0A0J6XXP5), ACS04_27625 (A0A0J7ABV2), ACS04_21415 (A0A0J7AF01), cobD (ACS04_13060, A0A0J7AJW5)
